Organism: Mycolicibacterium obuense. Proteins placed by automatic annotation (unreviewed entries).

Sub-pathway: L-homocysteine from O-succinyl-L-homoserine
Step 1 of 1. Genes: metZ (WN67_24345, A0A0M2JR13)
  O-succinyl-L-homoserine + hydrogen sulfide = L-homocysteine + succinate [RHEA:27826]

Sub-pathway: L-homoserine from L-aspartate
Step 1 of 3: aspartate kinase (EC 2.7.2.4). Genes: WN67_16085 (A0A0J6W8J7)
  L-aspartate + ATP = 4-phospho-L-aspartate + ADP [RHEA:23776]
Step 2 of 3: aspartate-semialdehyde dehydrogenase (EC 1.2.1.11). Genes: asd (WN67_16080, A0A0J6Z4L0)
  L-aspartate 4-semialdehyde + phosphate + NADP(+) = 4-phospho-L-aspartate + NADPH + H(+) [RHEA:24284]
Step 3 of 3: homoserine dehydrogenase (EC 1.1.1.3). Genes: WN67_01900 (A0A0J6WHY8)
  L-homoserine + NAD(+) = L-aspartate 4-semialdehyde + NADH + H(+) [RHEA:15757]
  L-homoserine + NADP(+) = L-aspartate 4-semialdehyde + NADPH + H(+) [RHEA:15761]

Sub-pathway: L-methionine from L-homocysteine (MetH route)
Step 1 of 1: methionine synthase (EC 2.1.1.13). Genes: WN67_12140 (A0A0M2K3N2)
  (6S)-5-methyl-5,6,7,8-tetrahydrofolate + L-homocysteine = (6S)-5,6,7,8-tetrahydrofolate + L-methionine [RHEA:11172]

Sub-pathway: O-acetyl-L-homoserine from L-homoserine
Step 1 of 1: homoserine O-acetyltransferase (EC 2.3.1.31). Genes: metXA (WN67_03580, A0A0J6VF39)
  L-homoserine + acetyl-CoA = O-acetyl-L-homoserine + CoA [RHEA:13701]

Pathway: L-methionine biosynthesis via de novo pathway (amino-acid biosynthesis) in Mycolicibacterium obuense.
